Oocyte meiosis - Oenanthe melanoleuca (Eastern black-eared wheatear)
KEGG pathway oma04114
Organism: Oenanthe melanoleuca (Eastern black-eared wheatear) (Eukaryotes > Animals > Birds > Passeriformes)
The steps and any description are KEGG's general ones. This genome's genes are matched to them by orthology.
Class: Cellular Processes > Cell growth and death

During meiosis, a single round of DNA replication is followed by two rounds of chromosome segregation, called meiosis I and meiosis II. At meiosis I, homologous chromosomes recombine and then segregate to opposite poles, while the sister chromatids segregate from each other at meoisis II. In vertebrates, immature oocytes are arrested at the PI (prophase of meiosis I). The resumption of meiosis is stimulated by progesterone, which carries the oocyte through two consecutive M-phases (MI and MII) to a second arrest at MII. The key activity driving meiotic progression is the MPF (maturation-promoting factor), a heterodimer of CDC2 (cell division cycle 2 kinase) and cyclin B. In PI-arrested oocytes, MPF is initially inactive and is activated by the dual-specificity CDC25C phosphatase as the result of new synthesis of Mos induced by progesterone. MPF activation mediates the transition from the PI arrest to MI. The subsequent decrease in MPF levels, required to exit from MI into interkinesis, is induced by a negative feedback loop, where CDC2 brings about the activation of the APC (anaphase-promoting complex), which mediates destruction of cyclin B. Re-activation of MPF for MII requires re-accumulation of high levels of cyclin B as well as the inactivation of the APC by newly synthesized Emi2 and other components of the CSF (cytostatic factor), such as cyclin E or high levels of Mos. CSF antagonizes the ubiquitin ligase activity of the APC, preventing cyclin B destruction and meiotic exit until fertilization occurs. Fertilization triggers a transient increase in cytosolic free Ca2+, which leads to CSF inactivation and cyclin B destruction through the APC. Then eggs are released from MII into the first embryonic cell cycle.

Interactions and regulation (reference wiring, genes placed by orthology):
INS activates IGF1R.
IGF1 activates IGF1R.
Progesterone is linked to PGR, AR and AURKA (relation type not given).
AURKA activates CPEB2 group (CPEB2, CPEB3, CPEB1, CPEB4) by phosphorylation.
PLK1 activates CPEB2 group by phosphorylation.
MOS activates MAP2K1 by phosphorylation.
MAP2K1 activates MAPK1 by phosphorylation.
MAPK1 activates RPS6KA3 group (RPS6KA3, RPS6KA2, RPS6KA6, RPS6KA1) by phosphorylation.
RPS6KA3 group activates BUB1 by phosphorylation.
BUB1 activates MAD2L1/MAD1L1/MAD2L2.
BUB1 acts indirectly on SGO1.
MAD2L1/MAD1L1/MAD2L2 inhibits ANAPC1 group (ANAPC1, ANAPC2, CDC27, ANAPC4, ANAPC5, CDC16, ANAPC7, ANAPC10, ANAPC11, CDC26, ANAPC13, ANAPC15, ANAPC16) by phosphorylation.
SGO1 binds the complex of PPP2R5D group (PPP2R5D, PPP2R5A, PPP2R5E, PPP2R5C) + PPP2CB/PPP2CA.
CALM2 group (CALM2, CALM1, CALML4, 130248500 [CALM]) activates PPP3CA group (PPP3CA, PPP3CB, PPP3CC, PPP3R1) and CAMK2D group (CAMK2D, CAMK2G, CAMK2A, CAMK2B).
PPP3CA group activates the complex of ANAPC1 group + CDC20 by dephosphorylation.
The complex of ANAPC1 group + CDC20 inhibits PTTG1 by ubiquitination.
PTTG1 inhibits ESPL1.
CAMK2D group inhibits FBXO43 by phosphorylation.
FBXO43 inhibits CDC20.
The complex of RBX1/CUL1/SKP1 + BTRC/FBXW11 inhibits FBXO5.
FBXO5 inhibits CDC20.
The complex of RBX1/CUL1/SKP1 + BTRC/FBXW11 inhibits FBXO43.
The complex of CCNE2/CCNE1 + CDK2 inhibits ANAPC1 group by phosphorylation.
PPP2CB/PPP2CA activates FBXO43 by dephosphorylation.
PLK1 inhibits FBXO43 by phosphorylation.
The complex of RBX1/CUL1/SKP1 + BTRC/FBXW11 inhibits FBXO43.
The complex of ANAPC1 group + CDC20 inhibits CCNB2 by ubiquitination.
The complex of CDK1 + CCNB2 activates SLK and CPEB2 group by phosphorylation.
SLK activates PLK1 by phosphorylation.
The complex of ANAPC1 group + CDC20 inhibits CCNB2 and PTTG1 by ubiquitination.
CDK1 inhibits FBXO43 by phosphorylation.

Genes:
CDK1 (130254878): cyclin-dependent kinase 1 [K02087; EC 2.7.11.22, 2.7.11.23]
BUB1 (130251774): mitotic checkpoint serine/threonine-protein kinase BUB1 isoform X1 [K02178; EC 2.7.11.1]
130248500: calmodulin, striated muscle [K02183]
CALM2 (130250599): calmodulin-2 [K02183]
CALM1 (130254021): calmodulin-1 [K02183]
CALML4 (130257329): calmodulin-like protein 4 [K02183]
CDK2 (130265700): cyclin-dependent kinase 2 isoform X1 [K02206; EC 2.7.11.22]
ESPL1 (130265836): separin [K02365; EC 3.4.22.49]
MAD2L1 (130252433): mitotic spindle assembly checkpoint protein MAD2 [K02537]
CPEB2 (130252484): cytoplasmic polyadenylation element-binding protein [K02602]
CPEB3 (130254991): cytoplasmic polyadenylation element-binding protein [K02602]
CPEB1 (130257158): cytoplasmic polyadenylation element-binding protein [K02602]
CPEB4 (130258539): cytoplasmic polyadenylation element-binding protein [K02602]
SKP1 (130258942): S-phase kinase-associated protein 1 [K03094]
CUL1 (130248947): cullin-1 [K03347]
ANAPC1 (130251332): anaphase-promoting complex subunit 1 [K03348]
ANAPC2 (130260173): anaphase-promoting complex subunit 2 [K03349]
CDC27 (130264027): cell division cycle protein 27 homolog isoform X1 [K03350]
ANAPC4 (130252188): anaphase-promoting complex subunit 4 [K03351]
ANAPC5 (130259855): anaphase-promoting complex subunit 5 [K03352]
CDC16 (130255473): cell division cycle protein 16 homolog [K03353]
ANAPC7 (130259700): anaphase-promoting complex subunit 7 [K03354]
ANAPC10 (130252828): anaphase-promoting complex subunit 10 [K03357]
ANAPC11 (130260655): anaphase-promoting complex subunit 11 [K03358]
CDC26 (130260055): anaphase-promoting complex subunit 12 [K03359]
BTRC (130254750): F-box and WD-40 domain protein 1/11 [K03362]
FBXW11 (130258626): F-box and WD-40 domain protein 1/11 [K03362]
CDC20 (130255937): cell division cycle 20, cofactor of APC complex [K03363]
RBX1 (130248223): E3 ubiquitin-protein ligase RBX1 [K03868; EC 2.3.2.32]
PRKACB (130256113): cAMP-dependent protein kinase catalytic subunit beta isoform X1 [K04345; EC 2.7.11.11]
PPP3CA (130252246): protein phosphatase 3 catalytic subunit alpha [K04348; EC 3.1.3.16]
PPP3CB (130255055): serine/threonine-protein phosphatase 2B catalytic subunit beta isoform isoform X1 [K04348; EC 3.1.3.16]
PPP3CC (130262029): serine/threonine-protein phosphatase 2B catalytic subunit gamma isoform isoform X1 [K04348; EC 3.1.3.16]
MOS (130249692): proto-oncogene serine/threonine-protein kinase mos [K04367; EC 2.7.11.1]
MAP2K1 (130257462): dual specificity mitogen-activated protein kinase kinase 1 [K04368; EC 2.7.12.2]
MAPK1 (130259590): mitogen-activated protein kinase 1 [K04371; EC 2.7.11.24]
RPS6KA3 (130251286): ribosomal protein S6 kinase alpha-3 isoform X1 [K04373; EC 2.7.11.1]
RPS6KA2 (130251366): ribosomal protein S6 kinase alpha-2 [K04373; EC 2.7.11.1]
RPS6KA6 (130253083): ribosomal protein S6 kinase alpha-6 isoform X1 [K04373; EC 2.7.11.1]
RPS6KA1 (130262262): ribosomal protein S6 kinase alpha-1 isoform X1 [K04373; EC 2.7.11.1]
PPP2CB (130252394): serine/threonine-protein phosphatase 2A catalytic subunit beta isoform [K04382; EC 3.1.3.16]
PPP2CA (130258941): serine/threonine-protein phosphatase 2A catalytic subunit alpha isoform [K04382; EC 3.1.3.16]
MAPK11 (130248642): LOW QUALITY PROTEIN: mitogen-activated protein kinase 11 [K04441; EC 2.7.11.24]
MAPK12 (130248643): mitogen-activated protein kinase 12 [K04441; EC 2.7.11.24]
MAPK13 (130263680): mitogen-activated protein kinase 13 [K04441; EC 2.7.11.24]
MAPK14 (130263682): mitogen-activated protein kinase 14 isoform X1 [K04441; EC 2.7.11.24]
CAMK2D (130252871): calcium/calmodulin-dependent protein kinase type II subunit delta isoform X1 [K04515; EC 2.7.11.17]
CAMK2G (130254625): calcium/calmodulin-dependent protein kinase type II subunit gamma isoform X1 [K04515; EC 2.7.11.17]
CAMK2A (130258528): calcium/calmodulin-dependent protein kinase type II subunit alpha isoform X1 [K04515; EC 2.7.11.17]
CAMK2B (130261864): calcium/calmodulin-dependent protein kinase type II subunit beta isoform X1 [K04515; EC 2.7.11.17]
INS (130254012): insulin [K04526]
ITPR1 (130258144): inositol 1,4,5-trisphosphate receptor type 1 isoform X1 [K04958]
ITPR2 (130265231): inositol 1,4,5-trisphosphate receptor type 2 isoform X1 [K04959]
ITPR3 (130263660): inositol 1,4,5-trisphosphate receptor type 3 isoform X1 [K04960]
IGF1R (130257330): insulin-like growth factor 1 receptor isoform X1 [K05087; EC 2.7.10.1]
IGF1 (130248238): insulin-like growth factor 1 [K05459]
PLCZ1 (130248589): 1-phosphatidylinositol 4,5-bisphosphate phosphodiesterase zeta-1 [K05861; EC 3.1.4.11]
130248608: 1-phosphatidylinositol 4,5-bisphosphate phosphodiesterase zeta-1-like [K05861; EC 3.1.4.11]
PPP3R1 (130251216): calcineurin subunit B type 1 [K06268]
PPP1CB (130250597): serine/threonine-protein phosphatase PP1-beta catalytic subunit [K06269; EC 3.1.3.16]
PPP1CA (130253394): serine/threonine-protein phosphatase PP1-alpha catalytic subunit [K06269; EC 3.1.3.16]
PPP1CC (130259893): serine/threonine-protein phosphatase PP1-gamma catalytic subunit [K06269; EC 3.1.3.16]
CCNE2 (130250343): G1/S-specific cyclin-E1 [K06626]
CCNE1 (130257925): G1/S-specific cyclin-E1 [K06626]
YWHAE (130260943): 14-3-3 protein epsilon [K06630]
PLK1 (130259313): serine/threonine-protein kinase PLK1 [K06631; EC 2.7.11.21]
PTTG1 (130258788): securin [K06635]
SMC1A (130262920): structural maintenance of chromosome 1 [K06636]
SMC1B (130265510): structural maintenance of chromosome 1 [K06636]
SMC3 (130254819): structural maintenance of chromosome 3 (chondroitin sulfate proteoglycan 6) [K06669]
MAD1L1 (130259022): mitotic spindle assembly checkpoint protein MAD1 [K06679]
ADCY1 (130249364): adenylate cyclase type 1 [K08041; EC 4.6.1.1]
ADCY2 (130250026): adenylate cyclase type 2 [K08042; EC 4.6.1.1]
ADCY3 (130251870): adenylate cyclase type 3 [K08043; EC 4.6.1.1]
ADCY5 (130255812): adenylate cyclase type 5 [K08045; EC 4.6.1.1]
ADCY6 (130265763): adenylate cyclase type 6 [K08046; EC 4.6.1.1]
ADCY7 (130257686): adenylate cyclase type 7 [K08047; EC 4.6.1.1]
ADCY8 (130249345): adenylate cyclase type 8 isoform X1 [K08048; EC 4.6.1.1]
ADCY9 (130259051): adenylate cyclase type 9 isoform X1 [K08049; EC 4.6.1.1]
PGR (130256467): progesterone receptor [K08556]
AR (130253089): androgen receptor [K08557]
SPDYA (130251245): speedy [K08694]
SLK (130254631): STE20-like serine/threonine-protein kinase isoform X1 [K08836; EC 2.7.11.1]
FBXO5 (130251030): F-box protein 5 [K10292]
FBXO43 (130249632): F-box protein 43 [K10318]
AURKA (130261219): aurora kinase A isoform X1 [K11481; EC 2.7.11.1]
SGO1 (130249283): shugoshin-like 1 [K11580]
PPP2R5D (130251816): serine/threonine-protein phosphatase 2A 56 kDa regulatory subunit delta isoform isoform X1 [K11584]
PPP2R5A (130251924): serine/threonine-protein phosphatase 2A 56 kDa regulatory subunit alpha isoform [K11584]
PPP2R5E (130253500): serine/threonine-protein phosphatase 2A 56 kDa regulatory subunit epsilon isoform isoform X1 [K11584]
PPP2R5C (130254445): serine/threonine-protein phosphatase 2A 56 kDa regulatory subunit gamma isoform isoform X1 [K11584]
ANAPC13 (130256859): anaphase-promoting complex subunit 13 [K12456]
MAD2L2 (130261579): mitotic spindle assembly checkpoint protein MAD2B [K13728]
YWHAZ (130249795): 14-3-3 protein zeta/delta [K16197]
YWHAQ (130251895): 14-3-3 protein theta [K16197]
YWHAB (130261543): 14-3-3 protein beta/alpha [K16197]
YWHAH (130259681): 14-3-3 protein eta [K16198]
YWHAG (130261048): 14-3-3 protein gamma [K16198]
CCNB2 (130257395): G2/mitotic-specific cyclin-B2 [K21770]
ANAPC15 (130249479): anaphase-promoting complex subunit 15 [K25228]
ANAPC16 (130255196): anaphase-promoting complex subunit 16 [K25229]
